Regulon: LOC106292870 targets
Species: Brassica oleracea
Database: PlantRegMap
Product: homeobox-leucine zipper protein ATHB-40
Method: promoter motif matches that lie in conserved elements or pass the FunTFBS conservation filter

Targets with a functional binding site (FunTFBS) (12):
LOC106325063, LOC106327726, LOC106307042, LOC106337746, LOC106314012, LOC106316428, LOC106307041, LOC106309622, LOC106331389, LOC106294112, LOC106313236, LOC106301329

Targets with a motif in a conserved element (71):
LOC106303649, LOC106335465, LOC106341771, LOC106320742, LOC106329053, LOC106323810, LOC106316543, LOC106318846, LOC106322762, LOC106327993, LOC106327055, LOC106311286, LOC106304336, LOC106313306, LOC106306388, LOC106329539, LOC106324834, LOC106316434, LOC106292504, TRNAG-GCC, LOC106324946, LOC106301264, LOC106311552, LOC106319101, LOC106328380,
LOC106334294, LOC106334421, LOC106333334, LOC106294534, LOC106299407, LOC106325252, LOC106324164, LOC106315933, LOC106298383, LOC106296274, LOC106303756, LOC106329049, LOC106319606, LOC106329337, LOC106311523, LOC106333741, LOC106297564, LOC106299999, LOC106293847, LOC106339274, LOC106305435, LOC106316316, LOC106312171, LOC106344050, LOC106302050,
LOC106303829, LOC106292577, LOC106331579, LOC106319342, LOC106304108, LOC106319699, LOC106334784, LOC106313748, LOC106341903, LOC106299554, LOC106317606, LOC106329424, LOC106329798, LOC106316270, LOC106335139, LOC106306176, LOC106307938, LOC106304414, LOC106294535, LOC106295950, LOC106335790
